L-valine biosynthesis in Larkinella humicola

Class: Amino-acid biosynthesis. Proteins placed by automatic annotation (unreviewed entries).

Sub-pathway: L-valine from pyruvate
Step 1 of 4: acetolactate synthase (EC 2.2.1.6). Genes: ilvB (F0P93_16275, A0A5N1JEC1), ilvN (F0P93_16280, A0A5N1JEJ6)
  2 pyruvate + H(+) = (2S)-2-acetolactate + CO2 [RHEA:25249]
Step 3 of 4: dihydroxy-acid dehydratase (EC 4.2.1.9). Genes: ilvD (F0P93_16270, A0A5N1JBT4)
  (2R,3R)-2,3-dihydroxy-3-methylpentanoate = (S)-3-methyl-2-oxopentanoate + H2O [RHEA:27694]
  (2R)-2,3-dihydroxy-3-methylbutanoate = 3-methyl-2-oxobutanoate + H2O [RHEA:24809]
Step 4 of 4: branched-chain-amino-acid transaminase (EC 2.6.1.42). Genes: F0P93_31070 (A0A5N1J3P9)
  L-leucine + 2-oxoglutarate = 4-methyl-2-oxopentanoate + L-glutamate [RHEA:18321]
  L-valine + 2-oxoglutarate = 3-methyl-2-oxobutanoate + L-glutamate [RHEA:24813]
  L-isoleucine + 2-oxoglutarate = (S)-3-methyl-2-oxopentanoate + L-glutamate [RHEA:24801]

Not placed at a step:
Other members. Genes: ilvC (F0P93_16290, A0A5N1JG75)
